O-Antigen nucleotide sugar biosynthesis - Apilactobacillus apisilvae
KEGG pathway aapi00541
Organism: Apilactobacillus apisilvae (Prokaryotes > Bacteria > Bacilli > Apilactobacillus)
Projected from a reference pathway through KEGG orthologs, so not all of it need apply to this organism.
Class: Metabolism > Glycan biosynthesis and metabolism

[Reactions]
* UDP-N-acetyl-alpha-D-glucosamine <=> UDP-N-acetyl-D-mannosamine (R00420, EC 5.1.3.14). Catalysed by UDP-N-acetylglucosamine 2-epimerase (non-hydrolysing): wecB (MOO46_03185).
* D-Glucose 1-phosphate <=> UDP-glucose. UTP + D-Glucose 1-phosphate <=> Diphosphate + UDP-glucose (R00289, EC 2.7.7.9). Catalysed by UTP--glucose-1-phosphate uridylyltransferase: galU (MOO46_00290).
* N-Acetyl-alpha-D-glucosamine 1-phosphate => UDP-N-acetyl-alpha-D-glucosamine. UTP + N-Acetyl-alpha-D-glucosamine 1-phosphate <=> Diphosphate + UDP-N-acetyl-alpha-D-glucosamine (R00416, EC 2.7.7.23). Catalysed by bifunctional UDP-N-acetylglucosamine pyrophosphorylase / glucosamine-1-phosphate N-acetyltransferase: glmU (MOO46_07045).

[Other genes on the map]
* galE (MOO46_04290): UDP-glucose 4-epimerase GalE [K01784; EC 5.1.3.2]
